Organism: Pedobacter yulinensis. Proteins placed by automatic annotation (unreviewed entries).

Sub-pathway: 7,8-diaminononanoate from 8-amino-7-oxononanoate (SAM route)
Step 1 of 1: adenosylmethionine--8-amino-7-oxononanoate transaminase (EC 2.6.1.62). Genes: bioA (C7T94_12140, A0A2T3HLL5)
  (8S)-8-amino-7-oxononanoate + S-adenosyl-L-methionine = S-adenosyl-4-methylsulfanyl-2-oxobutanoate + (7R,8S)-7,8-diammoniononanoate [RHEA:16861]

Sub-pathway: biotin from 7,8-diaminononanoate
Step 1 of 2: dethiobiotin synthase (EC 6.3.3.3). Genes: bioD (C7T94_10145, A0A2T3HKN4)
  (7R,8S)-7,8-diammoniononanoate + CO2 + ATP = (4R,5S)-dethiobiotin + ADP + phosphate + 3 H(+) [RHEA:15805]
  (7R,8S)-8-amino-7-(carboxyamino)nonanoate + ATP = (4R,5S)-dethiobiotin + ADP + phosphate + H(+) [RHEA:63684]
Step 2 of 2: biotin synthase (EC 2.8.1.6). Genes: bioB (C7T94_10025, A0A2T3HKI9)
  (4R,5S)-dethiobiotin + (sulfur carrier)-SH + 2 reduced [2Fe-2S]-[ferredoxin] + 2 S-adenosyl-L-methionine = (sulfur carrier)-H + biotin + 2 5'-deoxyadenosine + 2 L-methionine + 2 oxidized [2Fe-2S]-[ferredoxin] [RHEA:22060]

Pathway: biotin biosynthesis (cofactor biosynthesis) in Pedobacter yulinensis.
